Organism: Gallaecimonas mangrovi HK-28, genome GCF_003367375.1 (Gammaproteobacteria); 9 of 9 orthologous groups of one pathway present.

- FolE, GTP cyclohydrolase I (COG0302; EC 3.5.4.16): DW350_RS10230 (WP_115718776.1, 183 aa)
  GTP + H2O = 7,8-dihydroneopterin 3'-triphosphate + formate + H(+)
- FolE2, GTP cyclohydrolase II (COG1469; EC 3.5.4.16): DW350_RS00615 (WP_115717002.1, 297 aa)
  GTP + H2O = 7,8-dihydroneopterin 3'-triphosphate + formate + H(+)
- NIF3, GTP cyclohydrolase II (COG0327; EC 3.5.4.16): DW350_RS11615 (WP_115719024.1, 251 aa)
  GTP + H2O = 7,8-dihydroneopterin 3'-triphosphate + formate + H(+)
- PhoA, Alkaline phosphatase (COG1785; EC 3.1.3.1): DW350_RS04270 (WP_115717683.1, 511 aa)
  a phosphate monoester + H2O = an alcohol + phosphate
- FolB, Dihydroneopterin aldolase (COG1539; EC 4.1.2.25): DW350_RS04010 (WP_115717635.1, 117 aa)
  7,8-dihydroneopterin = 6-hydroxymethyl-7,8-dihydropterin + glycolaldehyde
- FolK, 7,8-dihydro-6-hydroxymethylpterin-pyrophosphokinase (COG0801; EC 2.7.6.3): DW350_RS04015 (WP_115717636.1, 163 aa), DW350_RS15145 (WP_115719736.1, 168 aa)
  6-hydroxymethyl-7,8-dihydropterin + ATP = (7,8-dihydropterin-6-yl)methyl diphosphate + AMP + H(+)
- FolP, Dihydropteroate synthase (COG0294; EC 2.5.1.15): DW350_RS13265 (WP_115719388.1, 267 aa)
  (7,8-dihydropterin-6-yl)methyl diphosphate + 4-aminobenzoate = 7,8-dihydropteroate + diphosphate
- FolC, Folylpolyglutamate synthase/Dihydrofolate synthase (COG0285; EC 6.3.2.12;EC 6.3.2.17): DW350_RS07555 (WP_115718282.1, 406 aa)
  7,8-dihydropteroate + L-glutamate + ATP = 7,8-dihydrofolate + ADP + phosphate + H(+); (6S)-5,6,7,8-tetrahydrofolyl-(gamma-L-Glu)(n) + L-glutamate + ATP = (6S)-5,6,7,8-tetrahydrofolyl-(gamma-L-Glu)(n+1) + ADP + phosphate + H(+)
- FolA, Dihydrofolate reductase (COG0262; EC 1.5.1.3): DW350_RS16285 (WP_115719949.1, 162 aa), DW350_RS18320 (WP_115720321.1, 177 aa)
  (6S)-5,6,7,8-tetrahydrofolate + NADP(+) = 7,8-dihydrofolate + NADPH + H(+)

Pathway or system: Folate biosynthesis.
